Exopolysaccharide biosynthesis - Leclercia sp. W17
KEGG pathway lee00543
Organism: Leclercia sp. W17 (Prokaryotes > Bacteria > Enterobacteria > Leclercia)
Projected from a reference pathway through KEGG orthologs, so not all of it need apply to this organism.
Class: Metabolism > Glycan biosynthesis and metabolism

Extracellular polysaccharides or exopolysaccharides (EPS) are diverse macromolecules synthesized by microorganisms and secreted into the surrounding environment. Major parts of biofilms for bacterial communities are formed by exopolysaccharides, such as colonic acid, alginate, Psl polysaccharide, poly-N-acetyl-glucosamine and vibrio polysaccharide. Other examples of EPSs include amylovoran and stewartan in plant-pathogenic bacteria, as well as industrially used xanthan.

Genes:
DVA44_07895: undecaprenyl-phosphate glucose phosphotransferase [K03606; EC 2.7.8.31]
wcaI (DVA44_07880): colanic acid biosynthesis glycosyltransferase WcaI [K03208]
wcaF (DVA44_07860): colanic acid biosynthesis acetyltransferase WcaF [K03818; EC 2.3.1.-]
wcaE (DVA44_07855): colanic acid biosynthesis glycosyltransferase WcaE [K13683; EC 2.4.-.-]
wcaC (DVA44_07845): colanic acid biosynthesis glycosyltransferase WcaC [K13684; EC 2.4.-.-]
DVA44_07840: colanic acid biosynthesis acetyltransferase WcaB [K03819; EC 2.3.1.-]
wcaA (DVA44_07835): colanic acid biosynthesis glycosyltransferase WcaA [K25875]
wcaL (DVA44_07910): colanic acid biosynthesis glycosyltransferase WcaL [K16703; EC 2.4.-.-]
wcaK (DVA44_07905): colanic acid biosynthesis pyruvyl transferase WcaK [K16710]
DVA44_22845: UDP-N-acetylglucosamine--undecaprenyl-phosphate N-acetylglucosaminephosphotransferase [K02851; EC 2.7.8.33, 2.7.8.35]
DVA44_22800: lipopolysaccharide N-acetylmannosaminouronosyltransferase [K02852; EC 2.4.1.180]
DVA44_22810: TDP-N-acetylfucosamine:lipid II N-acetylfucosaminyltransferase [K12582; EC 2.4.1.325]
DVA44_11270: poly-beta-1,6 N-acetyl-D-glucosamine synthase [K11936; EC 2.4.1.-]
pgaD (DVA44_11275): poly-beta-1,6-N-acetyl-D-glucosamine biosynthesis protein PgaD [K11937]
DVA44_00595: serine O-acetyltransferase [K00640; EC 2.3.1.30]
